Organism: Jatropha curcas

Inferred computationally, by protein orthology, from the curated rice pathway; names of forms and residue numbers follow that pathway's proteins.

Steps (the source gives no order):

Step 1. Expression of MADS14
Outputs: Homologues of MADS15
Takes place in: nucleoplasm
Where:
  Homologues of MADS15 = any of JcCB0023791.20, JcCB0902161.10, JcCB0331501.10, JcCB0234681.10, JcCB0103641.10, JcCA0142811.10, JcCA0044231.10

Step 2. Expression of MADS15
Outputs: Homologues of MADS15
Takes place in: nucleoplasm
Activators (+): FAC (Hd3a:14-3-3:FD1) | FAC (RFT1:14-3-3:FD1)
Where:
  FAC (Hd3a:14-3-3:FD1) = complex of 2 Ghost homologue of Phosphorylated FD1, Hd3a:14-3-3 tetramer
  Hd3a:14-3-3 tetramer = complex of 2 JcCB0076221.10, 2 Ghost homologue of GF14C
  FAC (RFT1:14-3-3:FD1) = complex of Hd3a:14-3-3 tetramer, 2 Ghost homologue of Phosphorylated FD1 at S192

Step 3. Translocation of Hd3a:14-3-3 tetramer
Inputs: Hd3a:GF14C heterotetramer [cytosol]
Outputs: Hd3a:14-3-3 tetramer [nucleoplasm]
Where:
  Hd3a:GF14C heterotetramer = complex of 2 Ghost homologue of GF14C, 2 JcCB0076221.10

Step 4. Translocation of RFT1:14-3-3 tetramer
Inputs: Hd3a:GF14C heterotetramer [cytosol]
Outputs: Hd3a:14-3-3 tetramer [nucleoplasm]

Genes (8): JcCA0044231.10, JcCA0142811.10, JcCB0023791.20, JcCB0076221.10, JcCB0103641.10, JcCB0234681.10, JcCB0331501.10, JcCB0902161.10

These steps make up the pathway: Transition from vegetative to reproductive shoot apical meristem
Plant Reactome R-JCU-8934257; GO: inflorescence development (GO:0010229)

Parent pathway: Inflorescence development